A KEGG organism pathway
Organism: Flammeovirga yaeyamensis (Prokaryotes > Bacteria > Bacteroidota > Flammeovirga)
The steps and any description are KEGG's general ones. This genome's genes are matched to them by orthology.

## Reaction sequence 1 (genes listed for only part of it)
Step 1: Phosphoenolpyruvate => (2R)-O-Phospho-3-sulfolactate. (2R)-O-Phospho-3-sulfolactate <=> Sulfite + Phosphoenolpyruvate (R07476, EC 4.4.1.19). Catalysed by phosphosulfolactate synthase: KMW28_00030.
Step 2: (2R)-O-Phospho-3-sulfolactate => (2R)-3-Sulfolactate. (2R)-O-Phospho-3-sulfolactate + H2O <=> (2R)-3-Sulfolactate + Orthophosphate (R05789, EC 3.1.3.71). Catalysed by 2-phosphosulfolactate phosphatase: KMW28_07000.
Step 3: (2R)-3-Sulfolactate => 3-Sulfopyruvate. (2R)-3-Sulfolactate + NAD+ <=> 3-Sulfopyruvate + NADH + H+ (R07136, EC 1.1.1.337, 1.1.1.37). Catalysed by malate dehydrogenase: mdh (KMW28_10410); L-2-hydroxycarboxylate dehydrogenase (NAD+): KMW28_01625, KMW28_03820.
Step 4: 3-Sulfopyruvate => Sulfoacetaldehyde. Reaction R05774. No gene is listed for this step.
Step 5: Sulfoacetaldehyde => Coenzyme M. Reaction R09153. No gene is listed for this step.

## Reaction sequence 2 (genes listed for only part of it)
Step 1: 3-Phospho-D-glycerate => 3-Phosphonooxypyruvate. 3-Phospho-D-glycerate + NAD+ <=> 3-Phosphonooxypyruvate + NADH + H+ (R01513, EC 1.1.1.95). Catalysed by D-3-phosphoglycerate dehydrogenase / 2-oxoglutarate reductase: KMW28_02900, serA (KMW28_07830).
Step 2: 3-Phosphonooxypyruvate => O-Phospho-L-serine. O-Phospho-L-serine + 2-Oxoglutarate <=> 3-Phosphonooxypyruvate + L-Glutamate (R04173, EC 2.6.1.52). Catalysed by phosphoserine aminotransferase: KMW28_08770.
Step 3: O-Phospho-L-serine => L-Serine. Reaction R00582. No gene is listed for this step.

## Reaction sequence 3 (genes listed for only part of it)
Step 1: Formaldehyde => Glycerone. Reaction R01440. No gene is listed for this step.
Step 2: Glycerone => Glycerone phosphate. Reaction R01011. No gene is listed for this step.
Step 3: Glycerone phosphate <=> D-Fructose 1,6-bisphosphate. D-Fructose 1,6-bisphosphate <=> Glycerone phosphate + D-Glyceraldehyde 3-phosphate (R01068, EC 4.1.2.13). Catalysed by fructose-bisphosphate aldolase, class II: fbaA (KMW28_16025).
Step 4: D-Fructose 1,6-bisphosphate => D-Fructose 6-phosphate. D-Fructose 1,6-bisphosphate + H2O <=> D-Fructose 6-phosphate + Orthophosphate (R00762, EC 3.1.3.11). Catalysed by fructose-1,6-bisphosphatase I: fbp (KMW28_14330).

## Further reactions
* Glycine => L-Serine. 5,10-Methylenetetrahydrofolate + Glycine + H2O <=> Tetrahydrofolate + L-Serine (R00945, EC 2.1.2.1). Catalysed by glycine hydroxymethyltransferase: KMW28_20280.
* 2-Phospho-D-glycerate <=> Phosphoenolpyruvate. 2-Phospho-D-glycerate <=> Phosphoenolpyruvate + H2O (R00658, EC 4.2.1.11). Catalysed by enolase 1/2/3: eno (KMW28_04370), eno (KMW28_09040), eno (KMW28_09630).
* Phosphoenolpyruvate => Oxaloacetate. Orthophosphate + Oxaloacetate <=> H2O + Phosphoenolpyruvate + CO2 (R00345, EC 4.1.1.31). Catalysed by phosphoenolpyruvate carboxylase: KMW28_05705.
* Oxaloacetate => (S)-Malate. (S)-Malate + NAD+ <=> Oxaloacetate + NADH + H+ (R00342, EC 1.1.1.37). Catalysed by malate dehydrogenase: mdh.
* Coenzyme M 7-mercaptoheptanoylthreonine-phosphate heterodisulfide => Coenzyme B + Coenzyme M. Coenzyme M 7-mercaptoheptanoylthreonine-phosphate heterodisulfide + Dihydromethanophenazine <=> Coenzyme B + Coenzyme M + Methanophenazine (R04540, EC 1.8.98.1). Catalysed by heterodisulfide reductase subunit D: KMW28_09060.
* Acetate <=> Acetyl phosphate. ATP + Acetate <=> ADP + Acetyl phosphate (R00315, EC 2.7.2.1). Catalysed by acetate kinase: KMW28_09410, KMW28_09780.
* Acetyl phosphate <=> Acetyl-CoA. Acetyl-CoA + Orthophosphate <=> CoA + Acetyl phosphate (R00230, EC 2.3.1.8). Catalysed by phosphate acetyltransferase: pta (KMW28_09785).
* Acetate <=> Acetyl-CoA. ATP + Acetate + CoA <=> AMP + Diphosphate + Acetyl-CoA (R00235, EC 6.2.1.1). Catalysed by acetyl-CoA synthetase: acs (KMW28_08960).
* L-Tyrosine => Tyramine. L-Tyrosine <=> Tyramine + CO2 (R00736, EC 4.1.1.25). Catalysed by tyrosine decarboxylase / aspartate 1-decarboxylase: KMW28_22245.
* D-Fructose 6-phosphate => D-Fructose 1,6-bisphosphate. ATP + D-Fructose 6-phosphate <=> ADP + D-Fructose 1,6-bisphosphate (R00756, EC 2.7.1.11). Catalysed by 6-phosphofructokinase 1: KMW28_16090, pfkA (KMW28_19665).
* L-Serine => 5,10-Methylenetetrahydromethanopterin. L-Serine + 5,6,7,8-Tetrahydromethanopterin <=> 5,10-Methylenetetrahydromethanopterin + Glycine + H2O (R09099, EC 2.1.2.1). Catalysed by glycine hydroxymethyltransferase: KMW28_20280.
* 2-Phospho-D-glycerate <=> 3-Phospho-D-glycerate (R01518, EC 5.4.2.12). Catalysed by 2,3-bisphosphoglycerate-independent phosphoglycerate mutase: gpmI (KMW28_18505).
* Methylamine => N-Methyl-L-glutamate. Methylamine + L-Glutamate <=> Ammonia + N-Methyl-L-glutamate (R01586, EC 2.1.1.21). Catalysed by methylamine---glutamate N-methyltransferase subunit C: KMW28_03710.

## Other genes on the map
* KMW28_07490: NapC/NirT family cytochrome c [K03532]

## Compounds on the reference map, across all species
CO2; Pyruvate; Acetyl-CoA; Acetate; Oxaloacetate; Glycine; Glyoxylate; Formate; L-Serine; Formaldehyde; Phosphoenolpyruvate; L-Tyrosine; D-Fructose 6-phosphate; Tetrahydrofolate; Glycerone phosphate; D-Glyceraldehyde 3-phosphate; Methanol; 5,10-Methylenetetrahydrofolate; (S)-Malate; Hydroxypyruvate; Glycerone; 3-Phospho-D-glycerate; D-Ribulose 5-phosphate; Methylamine; Acetyl phosphate; D-Xylulose 5-phosphate; CO; D-Glycerate; 2-Oxoadipate; D-Fructose 1,6-bisphosphate; Tyramine; Dimethylamine; Trimethylamine; Sulfoacetaldehyde; 2-Phospho-D-glycerate; Methanofuran; Coenzyme F420; Formylmethanofuran; O-Phospho-L-serine; S-Formylglutathione; N-Methyl-L-glutamate; Reduced coenzyme F420; Trimethylamine N-oxide; 5,6,7,8-Tetrahydromethanopterin; 5-Formyl-5,6,7,8-tetrahydromethanopterin; Methane; 3-Phosphonooxypyruvate; Coenzyme M; 2-(Methylthio)ethanesulfonate; 5,10-Methenyltetrahydromethanopterin; L-Malyl-CoA; 5,10-Methylenetetrahydromethanopterin; 5-Methyl-5,6,7,8-tetrahydromethanopterin; Coenzyme B; 5-Amino-6-(1-D-ribitylamino)uracil; Coenzyme M 7-mercaptoheptanoylthreonine-phosphate heterodisulfide; 3-Sulfopyruvate; D-arabino-Hex-3-ulose 6-phosphate; (2R)-O-Phospho-3-sulfolactate; (2R)-3-Sulfolactate; S-(Hydroxymethyl)glutathione; (R)-(Homo)2-citrate; 2-Oxopimelate; 2-Oxosuberate; 7-Oxoheptanoic acid; 7-Mercaptoheptanoic acid; 7-Mercaptoheptanoylthreonine; (-)-threo-Iso(homo)2-citrate; (R)-(Homo)3-citrate; (-)-threo-Iso(homo)3-citrate; 5-Methyl-H4SPT; Tetrahydrosarcinapterin; Coenzyme F420-3; Coenzyme F420-1; Coenzyme F420-0; 7,8-Didemethyl-8-hydroxy-5-deazariboflavin; (2S)-Lactyl-2-diphospho-5'-guanosine; (2S)-2-Phospholactate; cis-(Homo)2-aconitate; cis-(Homo)3-aconitate; gamma-Glutamyltyramine; (5-Formylfuran-3-yl)methyl phosphate; [5-(Aminomethyl)furan-3-yl]methyl phosphate; [5-(Aminomethyl)furan-3-yl]methyl diphosphate; (4-{4-[2-(gamma-L-Glutamylamino)ethyl]phenoxymethyl}furan-2-yl)methanamine; 5-Amino-5-(4-hydroxybenzyl)-6-(D-ribitylimino)-5,6-dihydrouracil; Dehydro coenzyme F420-0; Enolpyruvoyl-2-diphospho-5'-guanosine

The pathway described above: Methane metabolism - Flammeovirga yaeyamensis
KEGG pathway fya00680
Class: Metabolism > Energy metabolism

Methane is metabolized principally by methanotrophs and methanogens in the global carbon cycle. Methanotrophs consume methane as the only source of carbon, while methanogens produce methane as a metabolic byproduct. Methylotrophs, which are microorganisms that can obtain energy for growth by oxidizing one-carbon compounds, such as methanol and methane, are situated between methanotrophs and methanogens. Methanogens can obtain energy for growth by converting a limited number of substrates to methane under anaerobic conditions. Three types of methanogenic pathways are known: CO2 to methane, methanol to methane, and acetate to methane. Methanogens use 2-mercaptoethanesulfonate (CoM; coenzyme M) as the terminal methyl carrier in methanogenesis and have four enzymes for CoM biosynthesis. Coenzyme B-Coenzyme M heterodisulfide reductase (Hdr), requiring for the final reaction steps of methanogenic pathway, is divided into two types: cytoplasmic HdrABC in most methanogens and membrane-bound HdrED in Methanosarcina species. In methanotrophs and methyltrophs methane is oxidized to form formaldehyde, which is at the diverging point for further oxidation to CO2 for energy source and assimilation for biosynthesis. There are three pathways that convert formaldehyde to C2 or C3 compounds: serine pathway, ribulose monophosphate pathway, and xylulose monophosphate pathway. The first two pathways are found in prokaryotes and the third is found in yeast. As a special case of methylotrophs, various amines can be used as carbon sources in trimethylamine metabolism.

## Related pathways
* Glycolysis / Gluconeogenesis; Pentose phosphate pathway; Glycine, serine and threonine metabolism; Lysine biosynthesis; Glyoxylate and dicarboxylate metabolism; Other carbon fixation pathways; Riboflavin metabolism; Folate biosynthesis; Nitrogen metabolism; Sulfur metabolism
